# Araha.2490s0027 targets

Organism: Arabidopsis halleri
Source: PlantRegMap
Method: promoter scan with the factor's binding motif, no further support

Genes with the motif in their promoter (284):
Araha.0034s0002 Araha.0049s0015 Araha.0086s0001 Araha.0132s0001 Araha.0138s0005 Araha.0439s0010 Araha.0443s0001 Araha.0443s0011 Araha.0482s0001 Araha.0525s0005 Araha.0550s0005 Araha.0602s0005 Araha.0602s0009 Araha.0650s0024 Araha.0661s0007 Araha.0892s0002 Araha.0897s0004 Araha.0937s0004 Araha.10128s0002 Araha.10135s0007 Araha.10186s0004 Araha.10425s0002 Araha.1061s0001 Araha.1061s0006 Araha.10789s0003
Araha.1084s0017 Araha.1084s0018 Araha.1084s0022 Araha.1084s0050 Araha.11372s0004 Araha.11664s0007 Araha.11737s0009 Araha.11756s0113 Araha.11756s0123 Araha.11756s0128 Araha.11756s0158 Araha.11756s0270 Araha.11756s0434 Araha.11872s0003 Araha.11900s0011 Araha.11952s0001 Araha.12162s0006 Araha.12485s0001 Araha.12501s0001 Araha.1252s0008 Araha.1252s0016 Araha.12666s0006 Araha.12857s0002 Araha.13055s0001 Araha.13126s0004
Araha.13178s0007 Araha.13492s0002 Araha.13525s0014 Araha.13530s0004 Araha.13567s0002 Araha.13567s0003 Araha.13672s0010 Araha.1373s0008 Araha.1373s0009 Araha.1403s0011 Araha.14143s0003 Araha.1421s0011 Araha.14231s0006 Araha.14402s0004 Araha.14402s0005 Araha.14757s0002 Araha.14782s0004 Araha.15175s0002 Araha.15199s0001 Araha.15429s0001 Araha.15603s0001 Araha.15705s0002 Araha.1578s0025 Araha.1578s0026 Araha.15805s0011
Araha.15805s0012 Araha.15883s0002 Araha.1610s0022 Araha.1610s0023 Araha.1612s0012 Araha.1612s0013 Araha.1615s0011 Araha.1615s0017 Araha.1615s0018 Araha.16220s0012 Araha.16261s0008 Araha.16573s0001 Araha.16662s0003 Araha.1684s0001 Araha.16942s0003 Araha.17356s0001 Araha.17390s0002 Araha.17454s0001 Araha.17616s0011 Araha.17647s0005 Araha.1787s0005 Araha.18004s0016 Araha.18459s0008 Araha.18525s0005 Araha.18769s0004
Araha.1887s0004 Araha.18909s0001 Araha.1906s0021 Araha.19286s0001 Araha.19380s0001 Araha.19449s0009 Araha.19449s0015 Araha.19506s0001 Araha.19790s0003 Araha.1984s0003 Araha.20861s0002 Araha.2152s0041 Araha.2176s0002 Araha.21986s0004 Araha.2210s0006 Araha.2211s0003 Araha.2214s0010 Araha.2214s0016 Araha.22164s0002 Araha.22283s0003 Araha.22287s0009 Araha.2250s0002 Araha.23100s0004 Araha.23368s0002 Araha.23368s0009
Araha.23508s0002 Araha.23701s0003 Araha.23705s0002 Araha.24149s0001 Araha.24257s0001 Araha.2452s0001 Araha.2459s0005 Araha.2471s0010 Araha.24955s0008 Araha.25051s0008 Araha.2506s0008 Araha.25089s0002 Araha.25299s0008 Araha.25537s0001 Araha.25545s0001 Araha.25545s0002 Araha.25971s0003 Araha.25974s0004 Araha.26221s0004 Araha.2687s0002 Araha.27014s0008 Araha.27097s0001 Araha.2714s0001 Araha.2734s0002 Araha.27928s0004
Araha.29289s0007 Araha.29531s0006 Araha.29651s0001 Araha.30214s0001 Araha.30214s0002 Araha.30214s0005 Araha.3113s0003 Araha.3133s0004 Araha.31503s0005 Araha.31973s0002 Araha.3199s0031 Araha.32105s0001 Araha.32332s0004 Araha.3236s0001 Araha.32546s0002 Araha.32978s0003 Araha.33049s0004 Araha.33216s0003 Araha.33415s0001 Araha.3362s0028 Araha.3362s0040 Araha.3365s0022 Araha.3365s0024 Araha.34090s0001 Araha.34106s0001
Araha.34438s0005 Araha.34731s0001 Araha.3515s0001 Araha.3515s0005 Araha.35465s0006 Araha.35673s0002 Araha.3789s0002 Araha.38071s0001 Araha.38174s0002 Araha.3868s0019 Araha.38864s0001 Araha.38864s0002 Araha.3939s0002 Araha.3950s0004 Araha.3974s0015 Araha.4024s0007 Araha.4051s0003 Araha.4138s0001 Araha.42842s0003 Araha.4285s0014 Araha.4309s0007 Araha.43502s0001 Araha.43982s0007 Araha.44180s0001 Araha.4425s0011
Araha.44283s0001 Araha.44686s0002 Araha.4625s0001 Araha.4629s0029 Araha.4706s0012 Araha.4706s0040 Araha.4753s0002 Araha.4753s0003 Araha.47708s0001 Araha.48140s0001 Araha.4866s0005 Araha.4956s0003 Araha.4956s0005 Araha.4968s0003 Araha.50124s0001 Araha.5052s0003 Araha.5062s0002 Araha.5092s0013 Araha.5134s0001 Araha.5150s0020 Araha.5333s0002 Araha.53598s0001 Araha.5438s0004 Araha.5498s0015 Araha.5534s0014
Araha.56126s0001 Araha.56367s0003 Araha.56374s0002 Araha.5647s0007 Araha.5658s0002 Araha.5658s0003 Araha.5715s0002 Araha.5731s0003 Araha.5826s0003 Araha.5826s0004 Araha.5865s0005 Araha.59347s0001 Araha.59649s0001 Araha.5988s0003 Araha.6004s0003 Araha.6102s0006 Araha.6418s0008 Araha.6424s0011 Araha.6502s0005 Araha.65444s0001 Araha.68360s0001 Araha.6872s0001 Araha.6976s0001 Araha.7109s0016 Araha.7223s0006
Araha.7283s0015 Araha.7305s0006 Araha.7314s0001 Araha.7363s0009 Araha.7400s0003 Araha.7400s0004 Araha.7505s0004 Araha.7562s0004 Araha.7575s0004 Araha.7575s0005 Araha.7612s0020 Araha.7761s0005 Araha.7904s0021 Araha.7913s0003 Araha.7942s0002 Araha.7955s0002 Araha.7955s0018 Araha.7958s0001 Araha.8148s0005 Araha.8193s0001 Araha.8193s0002 Araha.8409s0005 Araha.8490s0002 Araha.8526s0002 Araha.8614s0011
Araha.8625s0009 Araha.8689s0014 Araha.9010s0002 Araha.9377s0001 Araha.9379s0003 Araha.9589s0001 Araha.9818s0002 Araha.9917s0001 Araha.9925s0004
